Organism: Strix nigrolineata. Proteins placed by automatic annotation (unreviewed entries).

Member: purine-nucleoside phosphorylase (EC 2.4.2.1). Genes: Pnp (CICNIG_R12521, A0A7K8V7B6)
  guanosine + phosphate = alpha-D-ribose 1-phosphate + guanine [RHEA:13233]
  inosine + phosphate = alpha-D-ribose 1-phosphate + hypoxanthine [RHEA:27646]
  2'-deoxyinosine + phosphate = 2-deoxy-alpha-D-ribose 1-phosphate + hypoxanthine [RHEA:27750]
  2'-deoxyguanosine + phosphate = 2-deoxy-alpha-D-ribose 1-phosphate + guanine [RHEA:27738]

Pathway: purine nucleoside salvage (purine metabolism) in Strix nigrolineata.
